One subsystem of EMBL GEMs Mycobacterium fortuitum CT6, a genome-scale metabolic model of Mycobacterium fortuitum CT6: 3 reactions and 3 genes.
The model file names no subsystems; reactions are grouped by the subsystem or pathway that their identifiers have in BiGG, VMH, KEGG or MetaCyc, so a group may be only a fragment of its pathway.

- 2 Undecaprenyl-diphospho-N-acetylmuramoyl-(N-acetylglucosamine)-L-ala-D-glu-meso-2,6-diaminopimeloyl-D-ala-D-ala [cytosol] => 2 H+ [cytosol] + 2 Undecaprenyl diphosphate [cytosol] + Two linked disacharide pentapeptide murein units (uncrosslinked, middle of chain) [periplasm]. Murein polymerizing transglycosylase, encoded by WP_003883290.1 or WP_081015713.1.
- Two linked disacharide pentapeptide murein units (uncrosslinked, middle of chain) => D-Alanine + Two disacharide linked murein units, pentapeptide crosslinked tetrapeptide (A2pm->D-ala) (middle of chain) in the periplasm. Murein crosslinking transpeptidase 1A:(A2pm->D-ala) (periplasm), encoded by WP_003883290.1 or OF855_RS28855.
- H2O + Two disacharide linked murein units, pentapeptide crosslinked tetrapeptide (A2pm->D-ala) (middle of chain) => D-Alanyl-D-alanine + Two disacharide linked murein units, tripeptide crosslinked tetrapeptide (A2pm->D-ala) (middle of chain) in the periplasm. Murein L,D-carboxypeptidase (murein5px4p) (periplasm) (EC 3.4.17.13), no gene assigned.

Subsystem: Murein Biosynthesis